Glyoxylate cycle in Rugamonas rubra

Class: Carbohydrate metabolism. Proteins placed by automatic annotation (unreviewed entries).

Sub-pathway: (S)-malate from isocitrate
Step 2 of 2: malate synthase (EC 2.3.3.9). Genes: SAMN02982985_04967 (A0A1I4SXJ2)
  glyoxylate + acetyl-CoA + H2O = (S)-malate + CoA + H(+) [RHEA:18181]
